Organism: Populus trichocarpa
Source: MapMan bin assignment (PLAZA 5.0)

Genes assigned to this bin (2):
- LOC18099317 (dolichyl-diphosphooligosaccharide--protein glycosyltransferase 48 kDa subunit)
- LOC7478008 (dolichyl-diphosphooligosaccharide--protein glycosyltransferase 48 kDa subunit)

MapMan bin: Protein modification > glycosylation > N-linked glycosylation > oligosaccharyl transferase (OST) complex > component DGL1
Identifier: 18.1.1.5.5
Parent bin: Protein modification > glycosylation > N-linked glycosylation > oligosaccharyl transferase (OST) complex
